Tetrahydrofolate interconversion in Candidatus Hydrogenisulfobacillus filiaventi

Class: One-carbon metabolism. Proteins placed by automatic annotation (unreviewed entries).

Member: glycine hydroxymethyltransferase (EC 2.1.2.1). Genes: glyA (R50_1415, A0A6F8ZGB3)
  (6R)-5,10-methylene-5,6,7,8-tetrahydrofolate + glycine + H2O = (6S)-5,6,7,8-tetrahydrofolate + L-serine [RHEA:15481]
Member: methenyltetrahydrofolate cyclohydrolase (EC 3.5.4.9); methylenetetrahydrofolate dehydrogenase (NADP(+)) (EC 1.5.1.5). Genes: folD (R50_1145, A0A6F8ZFJ6)
  (6R)-5,10-methenyltetrahydrofolate + H2O = (6R)-10-formyltetrahydrofolate + H(+) [RHEA:23700]
  (6R)-5,10-methylene-5,6,7,8-tetrahydrofolate + NADP(+) = (6R)-5,10-methenyltetrahydrofolate + NADPH [RHEA:22812]
Other members. Genes: R50_2705 (A0A6F8ZJS5)
